Glycogen biosynthesis in Mycetomoellerius zeteki

Class: Glycan biosynthesis. Proteins placed by automatic annotation (unreviewed entries).

Member: glycogen(starch) synthase (EC 2.4.1.11). Genes: ALC60_14030 (A0A151WGI9)
  [(1->4)-alpha-D-glucosyl](n) + UDP-alpha-D-glucose = [(1->4)-alpha-D-glucosyl](n+1) + UDP + H(+) [RHEA:18549]
Member: UTP--glucose-1-phosphate uridylyltransferase (EC 2.7.7.9). Genes: ALC60_02961 (A0A151XC18)
  alpha-D-glucose 1-phosphate + UTP + H(+) = UDP-alpha-D-glucose + diphosphate [RHEA:19889]
